AGORA2 Lactobacillus jensenii 269 3: Reactions with no subsystem
Organism: Lactobacillus jensenii 269 3
5 reactions and 1 gene.

1. R-6-Hydroxywarfarin Glucuronate beta-glucuronidase (R_6OH_WARF_GLC_GLCAASE)
   R-6-Hydroxywarfarin Glucuronate + H2O → R-6-Hydroxywarfarin + D-glucuronate + 2 H+  (cytoplasm)
   Genes: 596325.3.1101_56.peg

2. R-7-Hydroxy Warfarin Glucuronate beta-glucuronidase (R_7OH_WARF_GLC_GLCAASE)
   R-7-Hydroxy Warfarin Glucuronate + H2O → R-7-Hydroxywarfarin + D-glucuronate + 2 H+  (cytoplasm)
   Genes: 596325.3.1101_56.peg

3. R-8-Hydroxywarfarin Glucuronate beta-glucuronidase (R_8OH_WARF_GLC_GLCAASE)
   R-8-Hydroxywarfarin Glucuronate + H2O → R-8-Hydroxywarfarin + D-glucuronate + 2 H+  (cytoplasm)
   Genes: 596325.3.1101_56.peg

4. sirohydrochlorin dehydrogenase (NAD) (SHCHD3)
   NAD+ + Precorrin 2 ⇌ NADH + sirohydrochlorin  (cytoplasm)

5. bio1
   0.0030965 10-Formyltetrahydrofolate + 0.0030965 2-Demethylmenaquinone 8 + 0.0030965 5-Methyltetrahydrofolate + 0.0030965 acyl carrier protein + 0.025011 Peptidoglycan polymer (n subunits) + 0.0030965 Adenosylcobalamin + 0.42793 L-alanine + 0.0030965 S-Adenosyl-L-methionine + 0.2467 L-arginine + 0.20083 L-asparagine + 0.20083 L-aspartate + 40.1102 ATP + 0.0030965 calcium(2+) + 0.0030965 Chloride + 0.010648 cardiolipin (tetraoctadecanoyl, n-C18:0) + 0.010648 cardiolipin (14-methyl-hexadecanoyl, anteiso-C17) + 0.010648 cardiolipin (15-methyl-hexadecanoyl, iso-C17) + 0.0030965 CoA + 0.0030965 Co2+ + 0.084104 CTP + 0.0030965 Cu2+ + 0.076147 L-cysteine + 0.021022 dATP + 0.011024 dCTP + 0.011024 dGTP + DNA replication + 0.021022 dTTP + 0.0030965 FAD + 0.0030965 Fe2+ + 0.0030965 Fe3+ + 0.21909 L-glutamine + 0.21909 L-glutamate + 0.50987 Glycine + 0.001806 glycerol teichoic acid (n=45), linked, unsubstituted + 0.001806 glycerol teichoic acid (n=45), linked, D-ala substituted + 0.001806 glycerol teichoic acid (n=45), linked, glucose substituted + 0.0030965 Reduced glutathione + 0.13541 GTP + 35.5403 H2O + 0.079264 L-histidine + 0.2418 L-isoleucine + 0.0030965 potassium + 0.37539 L-leucine + 0.28544 L-lysine + 0.1278 L-methionine + 0.0030965 magnesium + 0.0030965 Mn2+ + 0.0030965 Menaquinone 8 + 0.0030965 NAD+ + 0.0030965 NADP+ + 0.010648 phosphatidylethanolamine (dioctadecanoyl, n-C18:0) + 0.010648 Phosphatidylethanolamine (14-methyl-hexadecanoyl, anteiso-C17) + 0.010648 Phosphatidylethanolamine (15-methyl-hexadecanoyl, iso-C17) + 0.010648 Phosphatidylglycerol (dioctadecanoyl, n-C18:0) + 0.010648 Phosphatidylglycerol (14-methyl-hexadecanoyl, anteiso-C17) + 0.010648 Phosphatidylglycerol (15-methyl-hexadecanoyl, iso-C17) + 0.15452 L-phenylalanine + 0.0030965 Protoheme + 0.18435 L-proline + Protein biosynthesis + 0.0030965 Putrescine + 0.0030965 Pyridoxal 5-phosphate + 0.0030965 Ubiquinone-8 + 0.0030965 Riboflavin + RNA transcription + 0.17946 L-serine + 0.0030965 Siroheme + 0.0030965 sulfate + 0.0030965 Spermidine + 0.001885 minor teichoic acid (acetylgalactosamine glucose phosphate, n=30) + 0.0030965 5,6,7,8-Tetrahydrofolate + 0.0030965 Thiamine diphosphate + 0.21107 L-threonine + 0.047202 L-tryptophan + 0.12068 L-tyrosine + 0.025011 Undecaprenyl diphosphate + 0.090832 UTP + 0.35223 L-valine + 0.0030965 Zinc → 0.025011 Peptidoglycan polymer (n-1 subunits) + 40 ADP + 0.0030965 apoprotein + Produced biomass + 0.0030965 Cobinamide + 0.0030965 5,6-Dimethylbenzimidazole + 40 H+ + 39.9969 phosphate + 0.48461 Diphosphate  (cytoplasm)